Arginine and proline metabolism in Corynebacterium tuberculostearicum SK141
Subsystem of AGORA2 Corynebacterium tuberculostearicum SK141, a genome-scale metabolic model of Corynebacterium tuberculostearicum SK141, version 2.01. It holds 17 reactions and 12 genes.

reaction | equation | compartment | EC | gene rule | PMID
1P4H2CBXLAH: 1-Pyrroline-4-hydroxy-2-carboxylate aminohydrolase (decyclizing) | 1-Pyrroline-4-hydroxy-2-carboxylate + H2O + H+ <-> 2,5-Dioxopentanoate + Ammonium | cytosol | 3.5.4.22 | g.2253.peg.745 | -
ACOCT: N-acetylornithine carbamoyltransferase | N(2)-acetyl-L-ornithine + Carbamoyl phosphate -> N-Acetyl-L-citrulline + phosphate | cytosol | 2.1.3.9 | 553206.4.peg.953 | -
ADMDC: Adenosylmethionine Decarboxylase | S-Adenosyl-L-methionine + H+ -> S-Adenosylmethioninamine + CO2 | cytosol | 4.1.1.50 | - | -
ALPHNH: allophanate hydrolase | Allophanate + H2O + 3 H+ -> 2 CO2 + 2 Ammonium | cytosol | 3.5.1.54 | g.2253.peg.242 and g.2253.peg.242 | -
EHGLAT: L-Erythro-4-Hydroxyglutamate:2-Oxoglutarate Aminotransferase | 2-Oxoglutarate + erythro-4-hydroxy-L-glutamate(1-) -> 4-hydroxy-2-oxoglutarate(2-) + L-glutamate | cytosol | 2.6.1.1 | g.2253.peg.343 | -
GLU5K: glutamate 5-kinase | ATP + L-glutamate -> ADP + L-Glutamate 5-phosphate | cytosol | 2.7.2.11 | 553206.4.1785.peg | -
G5SDr: Glutamate-5-semialdehyde dehydrogenase, reversible | L-Glutamate 5-phosphate + H+ + NADPH <-> L-Glutamate 5-semialdehyde + NADP+ + phosphate | cytosol | 1.2.1.41 | 553206.4.1788.peg | -
GGGABADr: gamma-glutamyl-gamma aminobutyric acid dehydrogenase | gamma-glutamyl-gamma-butyraldehyde + H2O + NADP+ <-> gamma-glutamyl-gamma aminobutyric acid + 2 H+ + NADPH | cytosol | 1.2.1.- | g.2253.peg.1794 | -
GGGABARr: Gamma-glutamyl-gamma aminobutyric acid dehydrogenase, NAD | gamma-glutamyl-gamma-butyraldehyde + H2O + NAD+ <-> gamma-glutamyl-gamma aminobutyric acid + 2 H+ + NADH | cytosol | 1.2.1.- | g.2253.peg.1794 | -
MTAN: methylthioadenosine nucleosidase | 5-Methylthioadenosine + H2O -> 5-Methylthio-D-ribose + Adenine | cytosol | 3.2.2.16 | g.2253.peg.829 and g.2253.peg.829 | -
ORNCD: ornithine cyclodeaminase | Ornithine -> Ammonium + L-proline | cytosol | 4.3.1.12 | 553206.4.958.peg | -
P5CRyr: L-ProlineNADP+ 5-oxidoreductase | NADP+ + L-proline <-> 1-Pyrroline-5-carboxylate + 2 H+ + NADPH | cytosol | 1.5.1.2 | 553206.4.peg.563 | -
PRO1x: L-ProlineNAD+ 5-Oxidoreductase | NAD+ + L-proline -> 1-Pyrroline-5-carboxylate + 2 H+ + NADH | cytosol | 1.5.1.2, 1.5.99.8 | g.2253.peg.1228 | -
PROD2: Proline Dehydrogenase | FAD + L-proline -> 1-Pyrroline-5-carboxylate + FADH2 + H+ | cytosol | 1.5.-.-, 1.5.99.8 | g.2253.peg.530 | -
PROD3: Proline dehydrogenase (trans-4-Hydroxy-L-proline) | trans-4-hydroxy-L-proline + FAD <-> L-1-Pyrroline-3-hydroxy-5-carboxylate + FADH2 + H+ | cytosol | 1.5.99.8 | g.2253.peg.530 | -
SUCCITRDSs: N-succinyl-L-citrulline desuccinylase (spontaneous) | H2O + N-succinyl-L-citrulline -> L-citrulline + H+ + Succinate | cytosol | - | - | -
HYPSUCORNS: putative succinylornthine synthesis (hypothetical reaction) | Ornithine + Succinate -> H2O + N2-Succinyl-L-ornithine | cytosol | - | - | -

Genes: g.2253.peg.745, 553206.4.peg.953, g.2253.peg.242, g.2253.peg.343, 553206.4.1788.peg, g.2253.peg.1794, 553206.4.1785.peg, g.2253.peg.829, 553206.4.958.peg, 553206.4.peg.563, g.2253.peg.1228, g.2253.peg.530